# Aminoacyl-tRNA biosynthesis - Fusarium musae
KEGG pathway fmu00970
Organism: Fusarium musae (Eukaryotes > Fungi > Ascomycetes > Sordariomycetes)
Genes are placed on KEGG's reference pathway by orthology. The organism may not use every step.
Class: Genetic Information Processing > Translation

Reactions:
L-Tyrosine => L-Tyrosyl-tRNA(Tyr). ATP + L-Tyrosine + tRNA(Tyr) <=> AMP + Diphosphate + L-Tyrosyl-tRNA(Tyr) (R02918, EC 6.1.1.1). Catalysed by tyrosyl-tRNA synthetase: J7337_001523, J7337_003128, J7337_006394.
L-Alanine => L-Alanyl-tRNA. ATP + L-Alanine + tRNA(Ala) <=> AMP + Diphosphate + L-Alanyl-tRNA (R03038, EC 6.1.1.7). Catalysed by alanyl-tRNA synthetase: ALA1 (J7337_001311).
L-Arginine => L-Arginyl-tRNA(Arg). ATP + L-Arginine + tRNA(Arg) <=> AMP + Diphosphate + L-Arginyl-tRNA(Arg) (R03646, EC 6.1.1.19). Catalysed by arginyl-tRNA synthetase: J7337_001537, J7337_002213.
L-Asparagine => L-Asparaginyl-tRNA(Asn). ATP + L-Asparagine + tRNA(Asn) <=> AMP + Diphosphate + L-Asparaginyl-tRNA(Asn) (R03648, EC 6.1.1.22). Catalysed by asparaginyl-tRNA synthetase: J7337_008798, J7337_009869.
L-Asparaginyl-tRNA(Asn) => L-Aspartyl-tRNA(Asn). L-Asparaginyl-tRNA(Asn) + L-Glutamate + Orthophosphate + ADP <=> L-Aspartyl-tRNA(Asn) + L-Glutamine + ATP + H2O (R04212, EC 6.3.5.6). Catalysed by aspartyl-tRNA(Asn)/glutamyl-tRNA(Gln) amidotransferase subunit A: J7337_004321; aspartyl-tRNA(Asn)/glutamyl-tRNA(Gln) amidotransferase subunit B: J7337_006747.
L-Cysteine => L-Cysteinyl-tRNA(Cys). ATP + L-Cysteine + tRNA(Cys) <=> AMP + Diphosphate + L-Cysteinyl-tRNA(Cys) (R03650, EC 6.1.1.16). Catalysed by cysteinyl-tRNA synthetase: J7337_006630.
L-Glutamine => Glutaminyl-tRNA. ATP + L-Glutamine + tRNA(Gln) <=> AMP + Diphosphate + Glutaminyl-tRNA (R03652, EC 6.1.1.18). Catalysed by glutaminyl-tRNA synthetase: J7337_005253.
Glutaminyl-tRNA => L-Glutamyl-tRNA(Gln). Glutaminyl-tRNA + L-Glutamate + Orthophosphate + ADP <=> L-Glutamyl-tRNA(Gln) + L-Glutamine + ATP + H2O (R03905, EC 6.3.5.7). Catalysed by aspartyl-tRNA(Asn)/glutamyl-tRNA(Gln) amidotransferase subunit A: J7337_004321; aspartyl-tRNA(Asn)/glutamyl-tRNA(Gln) amidotransferase subunit B: J7337_006747.
Glycine => Glycyl-tRNA(Gly). ATP + Glycine + tRNA(Gly) <=> AMP + Diphosphate + Glycyl-tRNA(Gly) (R03654, EC 6.1.1.14). Catalysed by glycyl-tRNA synthetase: GRS1 (J7337_002726).
L-Histidine => L-Histidyl-tRNA(His). ATP + L-Histidine + tRNA(His) <=> AMP + Diphosphate + L-Histidyl-tRNA(His) (R03655, EC 6.1.1.21). Catalysed by histidyl-tRNA synthetase: HTS1 (J7337_002643), J7337_008067.
L-Isoleucine => L-Isoleucyl-tRNA(Ile). ATP + L-Isoleucine + tRNA(Ile) <=> AMP + Diphosphate + L-Isoleucyl-tRNA(Ile) (R03656, EC 6.1.1.5). Catalysed by isoleucyl-tRNA synthetase: J7337_001465, IRS1 (J7337_009788).
L-Leucine => L-Leucyl-tRNA. ATP + L-Leucine + tRNA(Leu) <=> AMP + Diphosphate + L-Leucyl-tRNA (R03657, EC 6.1.1.4). Catalysed by leucyl-tRNA synthetase: LEU5 (J7337_002908), LEU6_2 (J7337_006679).
L-Lysine => L-Lysyl-tRNA. ATP + L-Lysine + tRNA(Lys) <=> AMP + Diphosphate + L-Lysyl-tRNA (R03658, EC 6.1.1.6). Catalysed by lysyl-tRNA synthetase, class II: J7337_001349, CLA4 (J7337_008237).
L-Methionine => L-Methionyl-tRNA. ATP + L-Methionine + tRNA(Met) <=> AMP + Diphosphate + L-Methionyl-tRNA (R03659, EC 6.1.1.10). Catalysed by methionyl-tRNA synthetase: J7337_006567, J7337_008401.
L-Methionyl-tRNA + 10-Formyltetrahydrofolate <=> Tetrahydrofolate + N-Formylmethionyl-tRNA (R03940, EC 2.1.2.9). Catalysed by methionyl-tRNA formyltransferase: J7337_005779.
L-Phenylalanine => L-Phenylalanyl-tRNA(Phe). ATP + L-Phenylalanine + tRNA(Phe) <=> AMP + Diphosphate + L-Phenylalanyl-tRNA(Phe) (R03660, EC 6.1.1.20). Catalysed by phenylalanyl-tRNA synthetase alpha chain: J7337_000432, J7337_000788; phenylalanyl-tRNA synthetase beta chain: J7337_009716.
L-Proline => L-Prolyl-tRNA(Pro). ATP + L-Proline + tRNA(Pro) <=> AMP + Diphosphate + L-Prolyl-tRNA(Pro) (R03661, EC 6.1.1.15). Catalysed by prolyl-tRNA synthetase: J7337_000563, J7337_004566.
L-Serine => L-Seryl-tRNA(Ser). ATP + L-Serine + tRNA(Ser) <=> AMP + Diphosphate + L-Seryl-tRNA(Ser) (R03662, EC 6.1.1.11). Catalysed by seryl-tRNA synthetase: J7337_006434, J7337_011667, J7337_011853.
L-Threonine => L-Threonyl-tRNA(Thr). ATP + L-Threonine + tRNA(Thr) <=> AMP + Diphosphate + L-Threonyl-tRNA(Thr) (R03663, EC 6.1.1.3). Catalysed by threonyl-tRNA synthetase: THS1 (J7337_000642), J7337_001528.
L-Tryptophan => L-Tryptophanyl-tRNA(Trp). ATP + L-Tryptophan + tRNA(Trp) <=> AMP + Diphosphate + L-Tryptophanyl-tRNA(Trp) (R03664, EC 6.1.1.2). Catalysed by tryptophanyl-tRNA synthetase: J7337_005178, J7337_005771.
L-Valine => L-Valyl-tRNA(Val). ATP + L-Valine + tRNA(Val) <=> AMP + Diphosphate + L-Valyl-tRNA(Val) (R03665, EC 6.1.1.9). Catalysed by valyl-tRNA synthetase: CYT20 (J7337_002613).
L-Aspartate => L-Aspartyl-tRNA(Asp). tRNA(Asp) + L-Aspartate + ATP <=> L-Aspartyl-tRNA(Asp) + Diphosphate + AMP (R05577, EC 6.1.1.12). Catalysed by aspartyl-tRNA synthetase: J7337_003570; aspartyl-tRNA synthetase: J7337_008309; ergosteryl-3beta-O-L-aspartate synthase: J7337_010725.
L-Glutamate => L-Glutamyl-tRNA(Glu). tRNA(Glu) + L-Glutamate + ATP <=> L-Glutamyl-tRNA(Glu) + Diphosphate + AMP (R05578, EC 6.1.1.17). Catalysed by glutamyl-tRNA synthetase: J7337_011581, J7337_012052.
L-Serine => L-Seryl-tRNA(Sec). ATP + L-Serine + tRNA(Sec) <=> AMP + Diphosphate + L-Seryl-tRNA(Sec) (R08218, EC 6.1.1.11). Catalysed by seryl-tRNA synthetase: J7337_006434, J7337_011667, J7337_011853.
